EMBL GEMs Actinomyces hordeovulneris DSM 20732: Reactions with no subsystem
Organism: Actinomyces hordeovulneris DSM 20732
13 reactions and 7 genes.

1. Alcohol dehydrogenase (ethanol, NADP), EC 1.1.1.71
   Acetaldehyde + H+ + NADPH → Ethanol + NADP+  (cytosol)
   Genes: WP_073824733.1

2. Arsenate reductase (thioredoxin), EC 1.20.4.4
   Arsenate + Reduced thioredoxin → Arsenite + H2O + Oxidized thioredoxin  (cytosol)
   Genes: WP_073825471.1

3. 2-hydroxyhepta-2,4-diene-1,7-dioate isomerase
   2-Hydroxyhepta-2-4-dienedioate ⇌ 2-Oxohept-3-ene-1,7-dioate  (cytosol)

4. Acetohydroxy acid isomeroreductase, EC 1.1.1.86
   (S)-2-Acetolactate + H+ + NADPH → (R)-2,3-Dihydroxy-3-methylbutanoate + NADP+  (cytosol)
   Genes: WP_073824632.1

5. KDOCT, EC 2.7.7.38
   CTP + 3-Deoxy-D-manno-2-octulosonate → CMP-3-deoxy-D-manno-octulosonate + Diphosphate  (cytosol)

6. Nicotinate phosphoribosyltransferase
   Nicotinate D-ribonucleotide + Diphosphate ⇌ H+ + Nicotinate + 5-Phospho-alpha-D-ribose 1-diphosphate  (cytosol)
   Genes: WP_073824236.1

7. Phosphoglycerate kinase
   3-Phospho-D-glyceroyl phosphate + ADP ⇌ 3-Phospho-D-glycerate + ATP  (cytosol)
   Genes: WP_073822975.1

8. Phosphoglycerate mutase, EC 5.4.2.12
   3-Phospho-D-glycerate ⇌ D-Glycerate 2-phosphate  (cytosol)

9. PPGKr, EC 3.1.3.9
   D-Glucose 6-phosphate + H2O → D-Glucose + Phosphate  (cytosol)
   Genes: WP_073823752.1

10. SCYSSL
   2 Reduced glutathione + S-Sulfo-L-cysteine ⇌ L-Cysteine + Oxidized glutathione + H+ + Sulfite  (cytosol)

11. Biomass reaction
   0.000215957 10-Formyltetrahydrofolate + 0.497466 L-Alanine + 0.000215957 S-Adenosyl-L-methionine + 0.286451 L-Arginine + 0.233442 L-Asparagine + 0.233442 L-Aspartate + 52.4155 ATP + 0.00504062 Calcium + 0.00504062 Chloride + 0.000557809 CoA + 9.68419e-05 Co2+ + 0.129292 CTP + 0.000686609 Cu2+ + 0.0886878 L-Cysteine + 0.0253397 DATP + 0.0261638 DCTP + 0.0261638 DGTP + 0.0253397 DTTP + 0.000215957 FAD + 0.00650293 Fe2+ + 0.00756142 Fe3+ + 0.254849 L-Glutamine + 0.254849 L-Glutamate + 0.59329 Glycine + 0.208303 GTP + 47.0666 H2O + 0.0917461 L-Histidine + 0.281354 L-Isoleucine + 0.189029 Potassium + 0.436303 L-Leucine + 0.332324 L-Lysine + 0.148832 L-Methionine + 0.00840103 Magnesium + 0.000215957 5,10-Methylenetetrahydrofolate + 0.000669178 Mn2+ + 9.68419e-05 Menaquinol 8 + 0.00177318 NAD+ + 0.000432883 NADP+ + 0.179414 L-Phenylalanine + 0.214074 L-Proline + 0.000215957 Pyridoxal 5'-phosphate + 0.000215957 Riboflavin + 0.208977 L-Serine + 0.004201 Sulfate + 0.000215957 5,6,7,8-Tetrahydrofolate + 0.000215957 Thiamine diphosphate + 0.245675 L-Threonine + 0.0550478 L-Tryptophan + 0.133541 L-Tyrosine + 0.0968419 Undecaprenyl-diphospho-N-acetylmuramoyl-(N-acetylglucosamine)-L-ala-D-glu-meso-2,6-diaminopimeloyl-D-ala-D-ala + 0.139553 UTP + 0.409798 L-Valine + 0.000330231 Zinc → 52.2462 ADP + 52.2462 H+ + 52.242 Phosphate + 0.749462 Diphosphate  (cytosol)

12. Ferredoxin : nadp reductase
   H+ + NADH + 2 NADP+ + Ferredoxin (reduced form 4:2) → NAD+ + 2 NADPH + Ferredoxin (oxidized form 4:2)  (cytosol)
   Genes: WP_084542679.1

13. Pyruvate synthase
   CoA + Pyruvate + Ferredoxin (oxidized form 4:2) ⇌ Acetyl-CoA + CO2 + H+ + Ferredoxin (reduced form 4:2)  (cytosol)

Genes: WP_073824733.1, WP_073825471.1, WP_084542679.1, WP_073824632.1, WP_073824236.1, WP_073822975.1, WP_073823752.1